# Phenylalanine metabolism - Azospirillum humicireducens
KEGG pathway ahu00360
Organism: Azospirillum humicireducens (Prokaryotes > Bacteria > Alphaproteobacteria > Azospirillum)
Projected from a reference pathway through KEGG orthologs, so not all of it need apply to this organism.
Class: Metabolism > Amino acid metabolism

Phenylacetate degradation, phenylaxetate => acetyl-CoA/succinyl-CoA (module M00878, partly present)
(1) Phenylacetic acid => Phenylacetyl-CoA. ATP + Phenylacetic acid + CoA <=> AMP + Diphosphate + Phenylacetyl-CoA (R02539, EC 6.2.1.30). Catalysed by phenylacetate-CoA ligase: A6A40_18715.
(2) Phenylacetyl-CoA => 2-(1,2-Epoxy-1,2-dihydrophenyl)acetyl-CoA. Phenylacetyl-CoA + Oxygen + NADPH + H+ <=> 2-(1,2-Epoxy-1,2-dihydrophenyl)acetyl-CoA + H2O + NADP+ (R09838, EC 1.14.13.149). Catalysed by ring-1,2-phenylacetyl-CoA epoxidase subunit PaaA: A6A40_26745; ring-1,2-phenylacetyl-CoA epoxidase subunit PaaB: A6A40_26740; ring-1,2-phenylacetyl-CoA epoxidase subunit PaaC: paaI (A6A40_26735); ring-1,2-phenylacetyl-CoA epoxidase subunit PaaE: paaK (A6A40_26725).
(3) 2-(1,2-Epoxy-1,2-dihydrophenyl)acetyl-CoA <=> 2-Oxepin-2(3H)-ylideneacetyl-CoA (R09837, EC 5.3.3.18). Catalysed by 2-(1,2-epoxy-1,2-dihydrophenyl)acetyl-CoA isomerase: A6A40_26715, A6A40_28960.
(4) 2-Oxepin-2(3H)-ylideneacetyl-CoA => 3-Oxo-5,6-dehydrosuberyl-CoA semialdehyde. Reaction R09836. No gene is listed for this step.
(5) 3-Oxo-5,6-dehydrosuberyl-CoA semialdehyde => 3-Oxo-5,6-dehydrosuberyl-CoA. Reaction R09820. No gene is listed for this step.
(6) 3-Oxo-5,6-dehydrosuberyl-CoA => 5-Carboxy-2-pentenoyl-CoA. 3-Oxo-5,6-dehydrosuberyl-CoA + CoA <=> 5-Carboxy-2-pentenoyl-CoA + Acetyl-CoA (R09839, EC 2.3.1.223). Catalysed by 2-(1,2-epoxy-1,2-dihydrophenyl)acetyl-CoA isomerase: A6A40_26715, A6A40_28960.
(7) 5-Carboxy-2-pentenoyl-CoA => (3S)-3-Hydroxyadipyl-CoA. 5-Carboxy-2-pentenoyl-CoA + H2O <=> (3S)-3-Hydroxyadipyl-CoA (R06942, EC 4.2.1.17). Catalysed by enoyl-CoA hydratase: A6A40_14595.
(8) (3S)-3-Hydroxyadipyl-CoA => 3-Oxoadipyl-CoA. (3S)-3-Hydroxyadipyl-CoA + NAD+ <=> 3-Oxoadipyl-CoA + NADH + H+ (R06941, EC 1.1.1.157). Catalysed by 3-hydroxybutyryl-CoA dehydrogenase: A6A40_12980, A6A40_13950, paaC (A6A40_26710).
(9) 3-Oxoadipyl-CoA => Succinyl-CoA. Reaction R00829. No gene is listed for this step.

Further reactions
- trans-Cinnamate => cis-3-(3-Carboxyethenyl)-3,5-cyclohexadiene-1,2-diol. trans-Cinnamate + Oxygen + NADH + H+ <=> cis-3-(3-Carboxyethenyl)-3,5-cyclohexadiene-1,2-diol + NAD+ (R06783, EC 1.14.12.19). Catalysed by 3-phenylpropionate/trans-cinnamate dioxygenase ferredoxin reductase component: A6A40_16145, A6A40_17445.
- trans-3-Hydroxycinnamate => trans-2,3-Dihydroxycinnamate. trans-3-Hydroxycinnamate + Oxygen + NADH + H+ <=> trans-2,3-Dihydroxycinnamate + H2O + NAD+ (R06787, EC 1.14.13.127). Catalysed by 3-(3-hydroxy-phenyl)propionate hydroxylase: A6A40_10210.
- 2-Hydroxy-2,4-pentadienoate => 4-Hydroxy-2-oxopentanoate. 2-Hydroxy-2,4-pentadienoate + H2O <=> 4-Hydroxy-2-oxopentanoate (R02601, EC 4.2.1.80). Catalysed by 2-keto-4-pentenoate hydratase: A6A40_13815.
- 3-(3-Hydroxyphenyl)propanoic acid => 3-(2,3-Dihydroxyphenyl)propanoate. 3-(3-Hydroxyphenyl)propanoic acid + Oxygen + NADH + H+ <=> 3-(2,3-Dihydroxyphenyl)propanoate + H2O + NAD+ (R06786, EC 1.14.13.127). Catalysed by 3-(3-hydroxy-phenyl)propionate hydroxylase: A6A40_10210.
- Phenylpropanoate => cis-3-(Carboxy-ethyl)-3,5-cyclo-hexadiene-1,2-diol. Phenylpropanoate + Oxygen + NADH + H+ <=> cis-3-(Carboxy-ethyl)-3,5-cyclo-hexadiene-1,2-diol + NAD+ (R06782, EC 1.14.12.19). Catalysed by 3-phenylpropionate/trans-cinnamate dioxygenase ferredoxin reductase component: A6A40_16145, A6A40_17445.
- Phenylacetyl-CoA => Phenylacetic acid. Phenylacetyl-CoA + H2O <=> Phenylacetic acid + CoA (R09840, EC 3.1.2.-). Catalysed by acyl-CoA thioesterase: paaD (A6A40_26705).
- Phenyllactate <=> Phenylpyruvate. Phenyllactate + NAD+ <=> Phenylpyruvate + NADH + H+ (R01370, EC 1.1.1.237). Catalysed by hydroxycarboxylate dehydrogenase B: A6A40_15480.
- Phenylpyruvate <=> L-Phenylalanine. L-Phenylalanine + 2-Oxoglutarate <=> Phenylpyruvate + L-Glutamate (R00694, EC 2.6.1.57, 2.6.1.9). Catalysed by histidinol-phosphate aminotransferase: A6A40_06730, A6A40_21350; aromatic-amino-acid transaminase: A6A40_29185.
- D-Phenylalanine => Phenylpyruvate. D-Phenylalanine + H2O + Quinone <=> Phenylpyruvate + Ammonia + Hydroquinone (R01374, EC 1.4.5.1). Catalysed by D-amino-acid dehydrogenase: A6A40_13695.
- Phenylpyruvate => 2-Hydroxyphenylacetate. Phenylpyruvate + Oxygen <=> 2-Hydroxyphenylacetate + CO2 (R01372, EC 1.13.11.27). Catalysed by 4-hydroxyphenylpyruvate dioxygenase: hppD (A6A40_27280).
- Phenylacetaldehyde <=> Phenylacetic acid. Phenylacetaldehyde + NAD+ + H2O <=> Phenylacetic acid + NADH + H+ (R02536, EC 1.2.1.39). Catalysed by phenylacetaldehyde dehydrogenase: A6A40_29835.
- D-Phenylalanine <=> Phenylpyruvate. D-Phenylalanine + 2-Oxoglutarate <=> Phenylpyruvate + D-Glutamate (R01582, EC 2.6.1.21). Catalysed by D-alanine transaminase: A6A40_16655.
- 2-Phenylacetamide => Phenylacetic acid. 2-Phenylacetamide + H2O <=> Phenylacetic acid + Ammonia (R02540, EC 3.5.1.4). Catalysed by amidase: A6A40_22755, A6A40_29620, A6A40_29800, A6A40_29865.
- Phenethylamine <=> Phenylacetaldehyde. Phenethylamine + Oxygen + H2O <=> Phenylacetaldehyde + Ammonia + Hydrogen peroxide (R02613, EC 1.4.3.4). Catalysed by monoamine oxidase: A6A40_22745.
- Phenyllactate <=> Phenylpyruvate. Phenyllactate + NADP+ <=> Phenylpyruvate + NADPH + H+ (R01371, EC 1.1.1.237). Catalysed by hydroxycarboxylate dehydrogenase B: A6A40_15480.

Compounds on the reference map, across all species
Pyruvate; Acetyl-CoA; Succinate; L-Phenylalanine; L-Tyrosine; Acetaldehyde; Succinyl-CoA; Fumarate; Phenylpyruvate; trans-Cinnamate; Benzoyl-CoA; Phenylacetyl-CoA; 2-Hydroxy-2,4-pentadienoate; Phenylacetaldehyde; 4-Hydroxyphenylacetate; 3-(2-Hydroxyphenyl)propanoate; trans-2-Hydroxycinnamate; alpha-Oxo-benzeneacetic acid; 3-Oxoadipyl-CoA; D-Phenylalanine; 2-Phenylacetamide; 2-Hydroxy-3-phenylpropenoate; N-Acetyl-L-phenylalanine; 4-Hydroxy-2-oxopentanoate; 3-(2,3-Dihydroxyphenyl)propanoate; Phenylacetylglutamine; 2-Hydroxy-6-oxonona-2,4-diene-1,9-dioate; Phenethylamine; 3-Hydroxyphenylacetate; Phenylacetylglycine; Phenyllactate; Phenylpropanoate; 2-Hydroxyphenylacetate; Phenylethyl alcohol; 2,6-Dihydroxyphenylacetate; Phenylacetic acid; 3-(3-Hydroxyphenyl)propanoic acid; cis-3-(Carboxy-ethyl)-3,5-cyclo-hexadiene-1,2-diol; trans-3-Hydroxycinnamate; cis-3-(3-Carboxyethenyl)-3,5-cyclohexadiene-1,2-diol; trans-2,3-Dihydroxycinnamate; 2-Hydroxy-6-ketononatrienedioate; 5-Carboxy-2-pentenoyl-CoA; (3S)-3-Hydroxyadipyl-CoA; Phenylglyoxylyl-CoA; 3-Oxo-5,6-dehydrosuberyl-CoA; 3-Oxo-5,6-dehydrosuberyl-CoA semialdehyde; 2-Oxepin-2(3H)-ylideneacetyl-CoA; 2-(1,2-Epoxy-1,2-dihydrophenyl)acetyl-CoA; Polyporic acid

Related pathways
- Glycolysis / Gluconeogenesis; Citrate cycle (TCA cycle); Tyrosine metabolism; Benzoate degradation; Phenylalanine, tyrosine and tryptophan biosynthesis; Styrene degradation
